Organism: Ceraceosorus guamensis. Proteins placed by automatic annotation (unreviewed entries).

Sub-pathway: L-tryptophan from chorismate
Step 4 of 5: indole-3-glycerol-phosphate synthase (EC 4.1.1.48); phosphoribosylanthranilate isomerase (EC 5.3.1.24); anthranilate synthase (EC 4.1.3.27). Genes: IE81DRAFT_368357 (A0A316VTJ1)
  1-(2-carboxyphenylamino)-1-deoxy-D-ribulose 5-phosphate + H(+) = (1S,2R)-1-C-(indol-3-yl)glycerol 3-phosphate + CO2 + H2O [RHEA:23476]
  N-(5-phospho-beta-D-ribosyl)anthranilate = 1-(2-carboxyphenylamino)-1-deoxy-D-ribulose 5-phosphate [RHEA:21540]
  chorismate + L-glutamine = anthranilate + pyruvate + L-glutamate + H(+) [RHEA:21732]
Step 5 of 5: tryptophan synthase (EC 4.2.1.20). Genes: IE81DRAFT_325043 (A0A316VUN1)
  (1S,2R)-1-C-(indol-3-yl)glycerol 3-phosphate + L-serine = D-glyceraldehyde 3-phosphate + L-tryptophan + H2O [RHEA:10532]

Pathway: L-tryptophan biosynthesis (amino-acid biosynthesis) in Ceraceosorus guamensis.
